DTDP-L-rhamnose biosynthesis in Mangrovibacterium marinum

Class: Carbohydrate biosynthesis. Proteins placed by automatic annotation (unreviewed entries).

Member: dTDP-4-dehydrorhamnose 3,5-epimerase (EC 5.1.3.13). Genes: C8N47_1372 (A0A2T5BTT0), C8N47_1227 (A0A2T5BXZ8)
  dTDP-4-dehydro-6-deoxy-alpha-D-glucose = dTDP-4-dehydro-beta-L-rhamnose [RHEA:16969]
Member: dTDP-4-dehydrorhamnose reductase (EC 1.1.1.133). Genes: C8N47_1371 (A0A2T5BTY7), C8N47_1228 (A0A2T5BY55)
  dTDP-beta-L-rhamnose + NADP(+) = dTDP-4-dehydro-beta-L-rhamnose + NADPH + H(+) [RHEA:21796]
